Organism: Proteus mirabilis HI4320, genome GCF_000069965.1 (Gammaproteobacteria); 2 of 2 orthologous groups of one pathway present.

- AdhE, Succinate-semialdehyde dehydrogenase (COG1012; EC 1.2.1.16): PMI_RS07065 (WP_004243216.1, 491 aa), PMI_RS07195 (WP_004243246.1, 887 aa), PMI_RS10410 (WP_004244174.1, 493 aa), PMI_RS13400 (WP_004249183.1, 550 aa), PMI_RS16840 (WP_004249619.1, 482 aa)
  (1) succinate semialdehyde + NADP(+) + H2O = succinate + NADPH + 2 H(+). (2) succinate semialdehyde + NAD(+) + H2O = succinate + NADH + 2 H(+)
- PutA, Proline dehydrogenase (COG0506; EC 1.5.5.2): PMI_RS07895 (WP_012368050.1, 1322 aa)
  L-proline + a quinone = (S)-1-pyrroline-5-carboxylate + a quinol + H(+)

Pathway or system: Proline degradation.
